L-lysine degradation via saccharopine pathway in Thrips palmi

Class: Amino-acid degradation. Proteins placed by automatic annotation (unreviewed entries).

Sub-pathway: glutaryl-CoA from L-lysine
Step 1 of 6: saccharopine dehydrogenase (NADP(+), L-lysine-forming) (EC 1.5.1.8); saccharopine dehydrogenase (NAD(+), L-glutamate-forming) (EC 1.5.1.9). Genes: LOC117640314 (A0A6P8XZM5)
  L-saccharopine + NADP(+) + H2O = L-lysine + 2-oxoglutarate + NADPH + H(+) [RHEA:19373]
  L-saccharopine + NAD(+) + H2O = (S)-2-amino-6-oxohexanoate + L-glutamate + NADH + H(+) [RHEA:24520]
Step 1 of 6: saccharopine dehydrogenase (NAD(+), L-glutamate-forming) (EC 1.5.1.9); saccharopine dehydrogenase (NADP(+), L-lysine-forming) (EC 1.5.1.8). Genes: LOC117640314 (A0A6P8ZHX6)
  L-saccharopine + NAD(+) + H2O = (S)-2-amino-6-oxohexanoate + L-glutamate + NADH + H(+) [RHEA:24520]
  L-saccharopine + NADP(+) + H2O = L-lysine + 2-oxoglutarate + NADPH + H(+) [RHEA:19373]

Not placed at a step:
Other members. Genes: LOC117640733 (A0A6P8YB59)
